Glyoxylate cycle in Pseudomonas orientalis

Class: Carbohydrate metabolism. Proteins placed by automatic annotation (unreviewed entries).

Sub-pathway: (S)-malate from isocitrate
Step 2 of 2: malate synthase (EC 2.3.3.9). Genes: glcB (SAMN04490197_3176, A0A1H2G243)
  glyoxylate + acetyl-CoA + H2O = (S)-malate + CoA + H(+) [RHEA:18181]
